Organism: Setaria viridis
Source: MapMan bin assignment (PLAZA 5.0)

Genes assigned to this bin (1):
- LOC117863499 (uncharacterized LOC117863499)

MapMan bin: Protein biosynthesis > translation elongation > eEF2 mRNA-translocation factor activity > regulatory eEF2 diphthamide-modification > diphthine amidation accessory protein (DPH7)
Identifier: 17.5.2.2.7
Parent bin: Protein biosynthesis > translation elongation > eEF2 mRNA-translocation factor activity > regulatory eEF2 diphthamide-modification
